One subsystem of Chlorella Ohadii GEM (fayazsoleymani/c_ohadii_GEM), a genome-scale metabolic model of Chlorella ohadii: 6 reactions and 6 genes.

reaction | equation | compartment | EC | gene rule | PMID
orotate phosphoribosyltransferase | orotate + 5-phospho-alpha-D-ribose 1-diphosphate -> orotidine 5'-phosphate + diphosphate | thylakoidPlastid | 2.4.2.10 | KAI7841353.1 | -
orotidine-5'-phosphate decarboxylase;orotidine 5'-phosphate decarboxylase | orotidine 5'-phosphate + H+ -> CO2 + UMP | thylakoidPlastid | 4.1.1.23 | KAI7841353.1 | -
dihydroorotase;dihydrooratase | H+ + N-carbamoyl-L-aspartate -> (S)-dihydroorotate + H2O | mitochondrion | 3.5.2.3 | KAI7841666.1 | -
dihydroorotate dehydrogenase | (S)-dihydroorotate + ETR-Quinones -> ETR-Quinols + orotate | mitochondrion | 1.3.5.2 | KAI7835568.1 | -
carbamoyl-phosphate synthetase;glutamine-dependent carbamoyl-phosphate synthase;carbamoyl-phosphate synthase (glutamine-hydrolysing);carbamoyl phosphate synthase;carbamoyl phosphate synthetase | H2O + 2 ATP + L-glutamine + hydrogencarbonate -> carbamoyl phosphate + phosphate + 2 H+ + 2 ADP + L-glutamate | cytoplasm | 6.3.5.5 | KAI7835730.1 and KAI7841584.1 | - Closed in the default model.
aspartate transcarbamylase;aspartate carbamoyltransferase | carbamoyl phosphate + L-aspartate -> N-carbamoyl-L-aspartate + phosphate + H+ | cytoplasm | 2.1.3.2 | KAI7835629.1 | -

Genes: KAI7835629.1, KAI7841353.1, KAI7835568.1, KAI7841666.1, KAI7835730.1, KAI7841584.1

Subsystem: UMP biosynthesis I